L-serine biosynthesis in Chthoniobacter flavus Ellin428

Class: Amino-acid biosynthesis. Proteins placed by automatic annotation (unreviewed entries).

Sub-pathway: L-serine from 3-phospho-D-glycerate
Step 1 of 3: phosphoglycerate dehydrogenase (EC 1.1.1.95); 2-oxoglutarate reductase (EC 1.1.1.399). Genes: CfE428DRAFT_5481 (B4D991)
  (2R)-3-phosphoglycerate + NAD(+) = 3-phosphooxypyruvate + NADH + H(+) [RHEA:12641]
  (R)-2-hydroxyglutarate + NAD(+) = 2-oxoglutarate + NADH + H(+) [RHEA:49612]
